Organism: Halogranum amylolyticum. Proteins placed by automatic annotation (unreviewed entries).

Sub-pathway: L-ornithine and urea from L-arginine
Step 1 of 1: arginase (EC 3.5.3.1). Genes: SAMN04487948_105403 (A0A1H8SZ03)
  L-arginine + H2O = urea + L-ornithine [RHEA:20569]

Pathway: urea cycle (nitrogen metabolism) in Halogranum amylolyticum.
